DNA replication in Promicromonospora citrea

Class: Genetic information processing. Proteins placed by automatic annotation (unreviewed entries).

Member: ribonucleoside-diphosphate reductase (EC 1.17.4.1). Genes: nrdF2 (GCM10010102_23190, A0A8H9GHF4), nrdE2 (GCM10010102_23210, A0A8H9L375)
  a 2'-deoxyribonucleoside 5'-diphosphate + [thioredoxin]-disulfide + H2O = a ribonucleoside 5'-diphosphate + [thioredoxin]-dithiol [RHEA:23252]
